Nicotinate and nicotinamide metabolism - Microchaete diplosiphon
KEGG pathway mdp00760
Organism: Microchaete diplosiphon (Prokaryotes > Bacteria > Cyanobacteriota > Microchaete)
Projected from a reference pathway through KEGG orthologs, so not all of it need apply to this organism.
Only part of this genome's gene assignments is listed here.
Class: Metabolism > Metabolism of cofactors and vitamins

## NAD biosynthesis, aspartate => quinolinate => NAD (module M00115, complete in this genome)
(1) L-Aspartate => Iminoaspartate. L-Aspartate + Oxygen <=> Iminoaspartate + Hydrogen peroxide (R00481, EC 1.4.3.16). Catalysed by L-aspartate oxidase: NIES3275_46000.
(2) Iminoaspartate => Quinolinate. Quinolinate + 2 H2O + Orthophosphate <=> Iminoaspartate + Glycerone phosphate (R04292, EC 2.5.1.72). Catalysed by quinolinate synthase: NIES3275_29190.
(3) Quinolinate => Nicotinate D-ribonucleotide. Nicotinate D-ribonucleotide + Diphosphate + CO2 <=> Quinolinate + 5-Phospho-alpha-D-ribose 1-diphosphate (R03348, EC 2.4.2.19). Catalysed by nicotinate-nucleotide pyrophosphorylase (carboxylating): NIES3275_19840.
(4) Nicotinate D-ribonucleotide <=> Deamino-NAD+. ATP + Nicotinate D-ribonucleotide <=> Diphosphate + Deamino-NAD+ (R03005, EC 2.7.7.18). Catalysed by nicotinate-nucleotide adenylyltransferase: NIES3275_27090, NIES3275_28920.
(5) Deamino-NAD+ => NAD+. ATP + Deamino-NAD+ + L-Glutamine + H2O <=> AMP + Diphosphate + NAD+ + L-Glutamate (R00257, EC 6.3.5.1). Catalysed by NAD+ synthase (glutamine-hydrolysing): NIES3275_28940.

## Further reactions
Succinate semialdehyde => Succinate. Succinate semialdehyde + NAD+ + H2O <=> Succinate + NADH + H+ (R00713, EC 1.2.1.16). Catalysed by succinate-semialdehyde dehydrogenase / glutarate-semialdehyde dehydrogenase: NIES3275_47190.
Succinate semialdehyde => Succinate. Succinate semialdehyde + NADP+ + H2O <=> Succinate + NADPH + H+ (R00714, EC 1.2.1.16, 1.2.1.79). Catalysed by succinate-semialdehyde dehydrogenase / glutarate-semialdehyde dehydrogenase: NIES3275_47190.
Nicotinate D-ribonucleotide <=> Nicotinate. Nicotinate D-ribonucleotide + Diphosphate + ADP + Orthophosphate <=> Nicotinate + 5-Phospho-alpha-D-ribose 1-diphosphate + ATP + H2O + H+ (R01724, EC 6.3.4.21). Catalysed by nicotinate phosphoribosyltransferase: NIES3275_28910.
Nicotinate D-ribonucleotide => Nicotinate D-ribonucleoside. Nicotinate D-ribonucleotide + H2O <=> Nicotinate D-ribonucleoside + Orthophosphate (R03346, EC 3.1.3.5). Catalysed by 5'/3'-nucleotidase: NIES3275_24820, NIES3275_42370.
Nicotinamide D-ribonucleotide <=> NAD+. ATP + Nicotinamide D-ribonucleotide <=> Diphosphate + NAD+ (R00137, EC 2.7.7.18). Catalysed by nicotinate-nucleotide adenylyltransferase: NIES3275_27090, NIES3275_28920.
NAD+ => NADP+. ATP + NAD+ <=> ADP + NADP+ (R00104, EC 2.7.1.23). Catalysed by NAD+ kinase: NIES3275_30780, NIES3275_41320.
NAD+ => Nicotinamide. NAD+ + Histone N6-acetyl-L-lysine + H2O <=> Nicotinamide + Histone-L-lysine + O-Acetyl-ADP-ribose + H+ (R10633, EC 2.3.1.286). Catalysed by NAD-dependent protein deacetylase/lipoamidase: NIES3275_17860.
NAD+ => Nicotinamide. NAD+ + Protein N6-acetyl-L-lysine + H2O <=> Nicotinamide + Protein lysine + O-Acetyl-ADP-ribose + H+ (R10634, EC 2.3.1.286). Catalysed by NAD-dependent protein deacetylase/lipoamidase: NIES3275_17860.
NAD+ <=> NADP+. NADPH + NAD+ + H+ <=> NADP+ + NADH + H+ (R13176, EC 7.1.1.1). Catalysed by proton-translocating NAD(P)+ transhydrogenase subunit alpha: pntA (NIES3275_07090), NIES3275_53120, NIES3275_53130; proton-translocating NAD(P)+ transhydrogenase subunit beta: NIES3275_07100, NIES3275_53140.
Nicotinamide D-ribonucleotide => Nicotinamide-beta-riboside. Nicotinamide D-ribonucleotide + H2O <=> Nicotinamide-beta-riboside + Orthophosphate (R02323, EC 3.1.3.5). Catalysed by 5'/3'-nucleotidase: NIES3275_24820, NIES3275_42370.

## Modules complete in this genome
NAD biosynthesis, aspartate => quinolinate => NAD (M00115)
